A KEGG organism pathway
Organism: Weissella cibaria (Prokaryotes > Bacteria > Bacilli > Weissella)
The steps and any description are KEGG's general ones. This genome's genes are matched to them by orthology.

## Reactions
* 1D-myo-Inositol 3-phosphate => myo-Inositol. 1D-myo-Inositol 3-phosphate + H2O <=> myo-Inositol + Orthophosphate (R01187, EC 3.1.3.25). Catalysed by myo-inositol-1(or 4)-monophosphatase: AO080_07950.
* Inositol 1-phosphate => myo-Inositol. Inositol 1-phosphate + H2O <=> myo-Inositol + Orthophosphate (R01185, EC 3.1.3.25). Catalysed by myo-inositol-1(or 4)-monophosphatase: AO080_07950.
* Glycerone phosphate => D-Glyceraldehyde 3-phosphate. D-Glyceraldehyde 3-phosphate <=> Glycerone phosphate (R01015, EC 5.3.1.1). Catalysed by triosephosphate isomerase (TIM): AO080_02120, AO080_10590.
* myo-Inositol 4-phosphate => myo-Inositol. myo-Inositol 4-phosphate + H2O <=> myo-Inositol + Orthophosphate (R01186, EC 3.1.3.25). Catalysed by myo-inositol-1(or 4)-monophosphatase: AO080_07950.

Name of this pathway: Inositol phosphate metabolism - Weissella cibaria
KEGG pathway wcb00562
Class: Metabolism > Carbohydrate metabolism
